Organism: Chitinophaga agrisoli. Proteins placed by automatic annotation (unreviewed entries).

Sub-pathway: menaquinol from 1,4-dihydroxy-2-naphthoate
Step 2 of 2: demethylmenaquinone methyltransferase (EC 2.1.1.163). Genes: ubiE (F0L74_31390, A0A5B2VRX4)
  a 2-demethylmenaquinol + S-adenosyl-L-methionine = a menaquinol + S-adenosyl-L-homocysteine + H(+) [RHEA:42640]

Not placed at a step:
Member: futalosine hydrolase (EC 3.2.2.26). Genes: mqnB (F0L74_30805, A0A5B2VP20)
  futalosine + H2O = dehypoxanthine futalosine + hypoxanthine [RHEA:25904]
Member: aminodeoxyfutalosine synthase (EC 2.5.1.120). Genes: mqnE (F0L74_23390, A0A5B2VJY1)
  3-[(1-carboxyvinyl)-oxy]benzoate + S-adenosyl-L-methionine + H2O = 6-amino-6-deoxyfutalosine + hydrogencarbonate + L-methionine + H(+) [RHEA:33075]
Member: 5,8-dihydroxy-2-naphthoate synthase (EC 4.1.99.29). Genes: mqnD (F0L74_30810, A0A5B2VNC5)
  cyclic dehypoxanthinylfutalosinate = 1,4-dihydroxy-6-naphthoate + dihydroxyacetone [RHEA:33087]
Member: chorismate dehydratase (EC 4.2.1.151). Genes: mqnA (F0L74_20085, A0A5B2VJ22)
  chorismate = 3-[(1-carboxyvinyl)-oxy]benzoate + H2O [RHEA:40051]

Pathway: menaquinone biosynthesis (quinol/quinone metabolism) in Chitinophaga agrisoli.
